Hydrogen sulfide biosynthesis in Paenibacillus rhizosphaerae

Class: Sulfur metabolism. Proteins placed by automatic annotation (unreviewed entries).

Sub-pathway: sulfite from sulfate
Step 1 of 3: sulfate adenylyltransferase (EC 2.7.7.4). Genes: sat (BK138_33680, A0A1R1E255)
  sulfate + ATP + H(+) = adenosine 5'-phosphosulfate + diphosphate [RHEA:18133]
Step 2 of 3: adenylyl-sulfate kinase (EC 2.7.1.25). Genes: cysC (BK138_02735, A0A1R1F0F7)
  adenosine 5'-phosphosulfate + ATP = 3'-phosphoadenylyl sulfate + ADP + H(+) [RHEA:24152]

Sub-pathway: hydrogen sulfide from sulfite (NADPH route)
Step 1 of 1: assimilatory sulfite reductase (NADPH) (EC 1.8.1.2). Genes: cysI (BK138_05795, A0A1R1F297)
  hydrogen sulfide + 3 NADP(+) + 3 H2O = sulfite + 3 NADPH + 4 H(+) [RHEA:13801]
